A KEGG organism pathway
Organism: Planococcus shixiaomingii (Prokaryotes > Bacteria > Bacilli > Planococcus)
The steps and any description are KEGG's general ones. This genome's genes are matched to them by orthology.
Only part of this genome's gene assignments is listed here.

## Reaction sequence 1
(1) Tetrahydrofolate <=> 5,10-Methylenetetrahydrofolate. 5,10-Methylenetetrahydrofolate + Glycine + H2O <=> Tetrahydrofolate + L-Serine (R00945, EC 2.1.2.1). Catalysed by glycine hydroxymethyltransferase: glyA (QWY21_15595).
(2) 5,10-Methylenetetrahydrofolate <=> 5,10-Methenyltetrahydrofolate. 5,10-Methylenetetrahydrofolate + NADP+ <=> 5,10-Methenyltetrahydrofolate + NADPH (R01220, EC 1.5.1.5). Catalysed by methylenetetrahydrofolate dehydrogenase (NADP+) / methenyltetrahydrofolate cyclohydrolase: folD (QWY21_08615).
(3) 5,10-Methenyltetrahydrofolate <=> 10-Formyltetrahydrofolate. 5,10-Methenyltetrahydrofolate + H2O <=> 10-Formyltetrahydrofolate + H+ (R01655, EC 3.5.4.9). Catalysed by methylenetetrahydrofolate dehydrogenase (NADP+) / methenyltetrahydrofolate cyclohydrolase: folD.
(4) 10-Formyltetrahydrofolate <=> Tetrahydrofolate. Tetrahydrofolate + Formate + ATP <=> ADP + Orthophosphate + 10-Formyltetrahydrofolate (R00943, EC 6.3.4.3). Catalysed by formate--tetrahydrofolate ligase: QWY21_01565.

## Further reactions
L-Cystathionine => L-Cysteine. L-Cystathionine + H2O <=> L-Cysteine + Ammonia + 2-Oxobutanoate (R01001, EC 4.4.1.1). Catalysed by cystathionine gamma-lyase / homocysteine desulfhydrase: QWY21_15930.
L-Methionine => S-Adenosyl-L-methionine. Orthophosphate + Diphosphate + S-Adenosyl-L-methionine <=> ATP + L-Methionine + H2O (R00177, EC 2.5.1.6). Catalysed by S-adenosylmethionine synthetase: metK (QWY21_06975).
Tetrahydrofolate <=> 5,10-Methylenetetrahydrofolate. [Protein]-S8-aminomethyldihydrolipoyllysine + Tetrahydrofolate <=> Dihydrolipoylprotein + 5,10-Methylenetetrahydrofolate + Ammonia (R04125, EC 2.1.2.10). Catalysed by glycine cleavage system T protein (aminomethyltransferase): gcvT (QWY21_08550).
5,10-Methylenetetrahydrofolate <=> Dihydrofolate. dUMP + 5,10-Methylenetetrahydrofolate <=> Dihydrofolate + dTMP (R02101, EC 2.1.1.45). Catalysed by thymidylate synthase: QWY21_11520.
Dihydrofolate <=> Tetrahydrofolate. Tetrahydrofolate + NAD+ <=> Dihydrofolate + NADH + H+ (R00936, EC 1.5.1.3). Catalysed by dihydrofolate reductase: QWY21_01050, QWY21_11515.
Dihydrofolate <=> Tetrahydrofolate. Tetrahydrofolate + NADP+ <=> Dihydrofolate + NADPH + H+ (R00939, EC 1.5.1.3). Catalysed by dihydrofolate reductase: QWY21_01050, QWY21_11515.
5,10-Methenyltetrahydrofolate => Folinic acid. Folinic acid <=> 5,10-Methenyltetrahydrofolate + H2O (R02300, EC 2.1.2.10). Catalysed by glycine cleavage system T protein (aminomethyltransferase): gcvT.
Folinic acid => 5,10-Methenyltetrahydrofolate. ATP + Folinic acid + H+ <=> ADP + Orthophosphate + 5,10-Methenyltetrahydrofolate (R02301, EC 6.3.3.2). Catalysed by 5-formyltetrahydrofolate cyclo-ligase: QWY21_08485.
5,10-Methenyltetrahydrofolate => Tetrahydrofolate. 5'-Phosphoribosylglycinamide + 5,10-Methenyltetrahydrofolate + H2O <=> 5'-Phosphoribosyl-N-formylglycinamide + Tetrahydrofolate (R04326, EC 2.1.2.2). Catalysed by phosphoribosylglycinamide formyltransferase 1: purN (QWY21_05165).
10-Formyltetrahydrofolate <=> Tetrahydrofolate. 10-Formyltetrahydrofolate + 5'-Phosphoribosylglycinamide <=> Tetrahydrofolate + 5'-Phosphoribosyl-N-formylglycinamide (R04325, EC 2.1.2.2). Catalysed by phosphoribosylglycinamide formyltransferase 1: purN.
10-Formyltetrahydrofolate <=> Tetrahydrofolate. 10-Formyltetrahydrofolate + 1-(5'-Phosphoribosyl)-5-amino-4-imidazolecarboxamide <=> Tetrahydrofolate + 1-(5'-Phosphoribosyl)-5-formamido-4-imidazolecarboxamide (R04560, EC 2.1.2.3). Catalysed by phosphoribosylaminoimidazolecarboxamide formyltransferase / IMP cyclohydrolase: purH (QWY21_05170).
L-Homocysteine => L-Methionine. S-Methyl-L-methionine + L-Homocysteine <=> 2 L-Methionine (R11063, EC 2.1.1.10). Catalysed by homocysteine S-methyltransferase: mmuM (QWY21_19190).
Folate => Tetrahydrofolate. Tetrahydrofolate + 2 NAD+ <=> Folate + 2 NADH + 2 H+ (R00937, EC 1.5.1.3). Catalysed by dihydrofolate reductase: QWY21_01050, QWY21_11515.
Folate => Tetrahydrofolate. Tetrahydrofolate + 2 NADP+ <=> Folate + 2 NADPH + 2 H+ (R00940, EC 1.5.1.3). Catalysed by dihydrofolate reductase: QWY21_01050, QWY21_11515.
Folate <=> Dihydrofolate. Dihydrofolate + NAD+ <=> Folate + NADH + H+ (R02235, EC 1.5.1.3). Catalysed by dihydrofolate reductase: QWY21_01050, QWY21_11515.
Folate <=> Dihydrofolate. Dihydrofolate + NADP+ <=> Folate + NADPH + H+ (R02236, EC 1.5.1.3). Catalysed by dihydrofolate reductase: QWY21_01050, QWY21_11515.

## Other genes on the map
gcvPA (QWY21_08555): (GenBank) aminomethyl-transferring glycine dehydrogenase subunit GcvPA [K00282; EC 1.4.4.2]
gcvPB (QWY21_08560): (GenBank) aminomethyl-transferring glycine dehydrogenase subunit GcvPB [K00283; EC 1.4.4.2]
lpdA (QWY21_08690): (GenBank) dihydrolipoyl dehydrogenase [K00382; EC 1.8.1.4]
lpdA (QWY21_12155): (GenBank) dihydrolipoyl dehydrogenase [K00382; EC 1.8.1.4]
lpdA (QWY21_13350): (GenBank) dihydrolipoyl dehydrogenase [K00382; EC 1.8.1.4]
gcvH (QWY21_06440): glycine cleavage system H protein [K02437]

This pathway is One carbon pool by folate - Planococcus shixiaomingii.
KEGG pathway pshx00670
Class: Metabolism > Metabolism of cofactors and vitamins

## Modules complete in this genome
Tetrahydrofolate biosynthesis, GTP => THF (M00126)
C1-unit interconversion, prokaryotes (M00140)
Glycine cleavage system (M00621)
